A KEGG organism pathway
Organism: Arcanobacterium buesumense (Prokaryotes > Bacteria > Actinomycetota > Arcanobacterium)
Projected from a reference pathway through KEGG orthologs, so not all of it need apply to this organism.

[Reactions]
- trans-Cinnamate => cis-3-(3-Carboxyethenyl)-3,5-cyclohexadiene-1,2-diol. trans-Cinnamate + Oxygen + NADH + H+ <=> cis-3-(3-Carboxyethenyl)-3,5-cyclohexadiene-1,2-diol + NAD+ (R06783, EC 1.14.12.19). Catalysed by 3-phenylpropionate/trans-cinnamate dioxygenase ferredoxin component: HC352_04520.
- Phenylpropanoate => cis-3-(Carboxy-ethyl)-3,5-cyclo-hexadiene-1,2-diol. Phenylpropanoate + Oxygen + NADH + H+ <=> cis-3-(Carboxy-ethyl)-3,5-cyclo-hexadiene-1,2-diol + NAD+ (R06782, EC 1.14.12.19). Catalysed by 3-phenylpropionate/trans-cinnamate dioxygenase ferredoxin component: HC352_04520.
- Phenylpyruvate <=> L-Phenylalanine. L-Phenylalanine + 2-Oxoglutarate <=> Phenylpyruvate + L-Glutamate (R00694, EC 2.6.1.1). Catalysed by aspartate aminotransferase: HC352_07250.

This pathway is Phenylalanine metabolism - Arcanobacterium buesumense.
KEGG pathway arca00360
Class: Metabolism > Amino acid metabolism
